One subsystem of EMBL GEMs Streptomyces guanduensis CGMCC 4 2022, a genome-scale metabolic model of Streptomyces guanduensis CGMCC 4 2022: 5 reactions and 2 genes.
The model file names no subsystems; reactions are grouped by the subsystem or pathway that their identifiers have in BiGG, VMH, KEGG or MetaCyc, so a group may be only a fragment of its pathway.

reaction | equation | compartment | EC | gene rule | PMID
3-hydroxyacyl-CoA dehydratase (3-hydroxyisobutyryl-CoA) (mitochondria) | H2O + 2-Methylprop-2-enoyl-CoA -> (S)-3-Hydroxyisobutyryl-CoA | cytosol | 4.2.1.17 | - | -
2 Methylprop 2 enoyl CoA  2 Methylbut 2 enoyl CoA | H2O + Trans-2-Methylbut-2-enoyl-CoA <-> (S)-3-Hydroxy-2-methylbutyryl-CoA | cytosol | 4.2.1.17 | WP_093783356.1 | -
3 hydroxyacyl CoA dehydrogenase  2 Methylacetoacetyl CoA | NAD+ + (S)-3-Hydroxy-2-methylbutyryl-CoA <-> H+ + NADH + 2-Methyl-3-acetoacetyl-CoA | cytosol | 1.1.1.35 | - | -
2-Methylacetyl-CoA thiolase | CoA + 2-Methyl-3-acetoacetyl-CoA -> Acetyl-CoA + Propanoyl-CoA | cytosol | 2.3.1.9 | WP_093784872.1 | -
2-oxoisovalerate dehydrogenase (acylating; 3-methyl-2-oxopentanoate) | (S)-3-Methyl-2-oxopentanoate + CoA + NAD+ -> CO2 + NADH + 2-Methylbutanoyl-CoA | cytosol | 1.2.1.25 | - | -

Genes: WP_093783356.1, WP_093784872.1

Subsystem: Valine, leucine and isoleucine degradation